Organism: Rhizobium oryziradicis. Proteins placed by automatic annotation (unreviewed entries).

Member: phosphogluconate dehydratase (EC 4.2.1.12). Genes: edd (BJF95_11770, A0A1Q8ZUS0)
  6-phospho-D-gluconate = 2-dehydro-3-deoxy-6-phospho-D-gluconate + H2O [RHEA:17277]

Pathway: Entner-Doudoroff pathway (carbohydrate metabolism) in Rhizobium oryziradicis.
